# Protein biosynthesis > ribosome biogenesis > large ribosomal subunit (LSU) > LSU proteome > component RPP1

Organism: Oryza sativa Kitaake
Source: MapMan bin assignment (PLAZA 5.0)

Genes assigned to this bin (1):
- OsKitaake08g012100

Identifier: 17.1.2.1.46
Parent bin: Protein biosynthesis > ribosome biogenesis > large ribosomal subunit (LSU) > LSU proteome
